A KEGG organism pathway
Organism: Rickettsia endosymbiont of Cimex lectularius (Prokaryotes > Bacteria > Alphaproteobacteria > Rickettsia)
Genes are placed on KEGG's reference pathway by orthology. The organism may not use every step.

Reactions:
* Crotonoyl-CoA => (S)-3-Hydroxybutanoyl-CoA. (S)-3-Hydroxybutanoyl-CoA <=> Crotonoyl-CoA + H2O (R03026, EC 4.2.1.17). Catalysed by 3-hydroxyacyl-CoA dehydrogenase / enoyl-CoA hydratase / 3-hydroxybutyryl-CoA epimerase: LF884_03985.
* (S)-3-Hydroxybutanoyl-CoA <=> Acetoacetyl-CoA. (S)-3-Hydroxybutanoyl-CoA + NAD+ <=> Acetoacetyl-CoA + NADH + H+ (R01975, EC 1.1.1.35). Catalysed by 3-hydroxyacyl-CoA dehydrogenase / enoyl-CoA hydratase / 3-hydroxybutyryl-CoA epimerase: LF884_03985.
* Acetoacetyl-CoA => Acetyl-CoA. 2 Acetyl-CoA <=> CoA + Acetoacetyl-CoA (R00238, EC 2.3.1.9). Catalysed by acetyl-CoA C-acetyltransferase: LF884_01545.
* [Dihydrolipoyllysine-residue succinyltransferase] S-glutaryldihydrolipoyllysine => Glutaryl-CoA. Glutaryl-CoA + Enzyme N6-(dihydrolipoyl)lysine <=> CoA + [Dihydrolipoyllysine-residue succinyltransferase] S-glutaryldihydrolipoyllysine (R02571, EC 2.3.1.61). Catalysed by 2-oxoglutarate dehydrogenase E2 component (dihydrolipoamide succinyltransferase): odhB (LF884_00365).
* Enzyme N6-(dihydrolipoyl)lysine => Enzyme N6-(lipoyl)lysine. Enzyme N6-(dihydrolipoyl)lysine + NAD+ <=> Enzyme N6-(lipoyl)lysine + NADH + H+ (R07618, EC 1.8.1.4). Catalysed by dihydrolipoyl dehydrogenase: lpdA (LF884_01665), lpdA (LF884_04740).

The pathway described above: Lysine degradation - Rickettsia endosymbiont of Cimex lectularius
KEGG pathway rex00310
Class: Metabolism > Amino acid metabolism
